A KEGG organism pathway
Organism: Mycobacterium shigaense (Prokaryotes > Bacteria > Actinomycetota > Mycobacterium)
Genes are placed on KEGG's reference pathway by orthology. The organism may not use every step.

## Reaction sequence 1
(1) UDP-glucose => UDP-glucuronate. UDP-glucose + H2O + 2 NAD+ <=> UDP-glucuronate + 2 NADH + 2 H+ (R00286, EC 1.1.1.22). Catalysed by UDPglucose 6-dehydrogenase: ugd (MSG_04023), udgA (MSG_00536).
(2) UDP-glucuronate <=> UDP-D-galacturonate (R01385, EC 5.1.3.6). Catalysed by UDP-glucuronate 4-epimerase: MSG_02728.

## Further reactions
- L-Galactose => L-Galactono-1,4-lactone. L-Galactose + NAD+ <=> L-Galactono-1,4-lactone + NADH + H+ (R07675, EC 1.1.1.122). Catalysed by D-threo-aldose 1-dehydrogenase: MSG_04026.
- D-Glucuronolactone <=> D-Glucarate. D-Glucuronolactone + NAD+ + 2 H2O <=> D-Glucarate + NADH + H+ (R02957, EC 1.2.1.3). Catalysed by aldehyde dehydrogenase (NAD+): MSG_00237, MSG_00310, MSG_00415, aldA_2 (MSG_04428), MSG_03551, MSG_03802, MSG_03871.
- 2,5-Dioxopentanoate <=> 2-Oxoglutarate. 2,5-Dioxopentanoate + NADP+ + H2O <=> 2-Oxoglutarate + NADPH + H+ (R00264, EC 1.2.1.3). Catalysed by aldehyde dehydrogenase (NAD+): MSG_00237, MSG_00310, MSG_00415, aldA_2, MSG_03551, MSG_03802, MSG_03871.

The pathway described above: Ascorbate and aldarate metabolism - Mycobacterium shigaense
KEGG pathway mshg00053
Class: Metabolism > Carbohydrate metabolism

## Modules complete in this genome
- UDP-GlcA/GalA biosynthesis, UDP-Glc => UDP-GlcA => UDP-GalA (M00999)
